Fatty acid biosynthesis in Winogradskyella sediminis

Class: Lipid metabolism. Proteins placed by automatic annotation (unreviewed entries).

Member: enoyl-[acyl-carrier-protein] reductase (NADH) (EC 1.3.1.9); trans-2-enoyl-CoA reductase (NAD(+)) (EC 1.3.1.44). Genes: fabV (SAMN04489797_0128, A0A1H1LWM9)
  a 2,3-saturated acyl-[ACP] + NAD(+) = a (2E)-enoyl-[ACP] + NADH + H(+) [RHEA:10240]
  a 2,3-saturated acyl-CoA + NAD(+) = a (2E)-enoyl-CoA + NADH + H(+) [RHEA:18177]
Member: beta-ketoacyl-[acyl-carrier-protein] synthase III (EC 2.3.1.180). Genes: fabH (SAMN04489797_1474, A0A1H1RSD4), SAMN04489797_2457 (A0A1H1V5V8)
  malonyl-[ACP] + acetyl-CoA + H(+) = 3-oxobutanoyl-[ACP] + CO2 + CoA [RHEA:12080]
Member: 3-oxoacyl-[acyl-carrier-protein] reductase (EC 1.1.1.100). Genes: SAMN04489797_0036 (A0A1H1LN59)
  a (3R)-hydroxyacyl-[ACP] + NADP(+) = a 3-oxoacyl-[ACP] + NADPH + H(+) [RHEA:17397]
Member: beta-ketoacyl-[acyl-carrier-protein] synthase I (EC 2.3.1.41); beta-ketoacyl-[acyl-carrier-protein] synthase II (EC 2.3.1.179). Genes: SAMN04489797_1426 (A0A1H1RIY5)
  a fatty acyl-[ACP] + malonyl-[ACP] + H(+) = a 3-oxoacyl-[ACP] + holo-[ACP] + CO2 [RHEA:22836]
  (9Z)-hexadecenoyl-[ACP] + malonyl-[ACP] + H(+) = 3-oxo-(11Z)-octadecenoyl-[ACP] + holo-[ACP] + CO2 [RHEA:55040]
Other members. Genes: acpP (SAMN04489797_1427, A0A1H1RJ12), SAMN04489797_1473 (A0A1H1RQL8)
